L-proline biosynthesis in Syntrophotalea acetylenivorans

Class: Amino-acid biosynthesis. Proteins placed by automatic annotation (unreviewed entries).

Sub-pathway: L-glutamate 5-semialdehyde from L-glutamate
Step 1 of 2: glutamate 5-kinase (EC 2.7.2.11). Genes: proB (A7E78_08050, A0A1L3GPF3)
  L-glutamate + ATP = L-glutamyl 5-phosphate + ADP [RHEA:14877]
Step 2 of 2: glutamate-5-semialdehyde dehydrogenase (EC 1.2.1.41). Genes: proA (A7E78_08045, A0A1L3GPF7)
  L-glutamate 5-semialdehyde + phosphate + NADP(+) = L-glutamyl 5-phosphate + NADPH + H(+) [RHEA:19541]

Sub-pathway: L-proline from L-glutamate 5-semialdehyde
Step 1 of 1: pyrroline-5-carboxylate reductase (EC 1.5.1.2). Genes: proC (A7E78_08430, A0A1L3GPJ0)
  L-proline + NADP(+) = (S)-1-pyrroline-5-carboxylate + NADPH + 2 H(+) [RHEA:14109]
  L-proline + NAD(+) = (S)-1-pyrroline-5-carboxylate + NADH + 2 H(+) [RHEA:14105]
